ASIC2
Organism: Homo sapiens

Predicted complexes listed under this subunit:
ASIC2, SEC62 [hu.MAP3]
ASIC1, ASIC2 [hu.MAP2, hu.MAP3]
POM121C, B3GALT4, ASIC2 [hu.MAP3]
ASIC2, HS2ST1, NMNAT3, KCNK4 [hu.MAP3]
POM121C, B3GALT4, ASIC1, ASIC2 [hu.MAP3]
CHRNA3, ASIC2, TMEM17, TMEM231 [hu.MAP3]
POM121C, ASIC1, ASIC2, ODR4, B3GAT2 [hu.MAP3]
ASIC1, ASIC2, STOML1, ASIC3 [CFinder, Compleat]
POM121C, B3GALT4, ASIC1, ASIC2, ODR4, B3GAT2 [hu.MAP3]
CHRNA3, ASIC2, TCTN1, TMEM17, B9D2, TMEM231, CC2D2A [hu.MAP3]
CLPSL1, ASIC2, SLC30A5, SEC62, WDR13, RELCH, MGAT4B [hu.MAP3]
ASIC2, TMEM17, CRYGN, B9D2, TMEM231, MKS1, CC2D2A, B9D1 [hu.MAP3]
CHRNA3, ASIC2, TCTN1, TMEM17, B9D2, TMEM231, MKS1, CC2D2A, B9D1 [hu.MAP3]